Pathway: Aminoacyl-tRNA biosynthesis - Bradyrhizobium oligotrophicum
KEGG pathway aol00970
Organism: Bradyrhizobium oligotrophicum (Prokaryotes > Bacteria > Alphaproteobacteria > Bradyrhizobium)
Derived from the reference map by orthology, which does not show that the pathway is active here.
Class: Genetic Information Processing > Translation

Reactions
L-Tyrosine => L-Tyrosyl-tRNA(Tyr). ATP + L-Tyrosine + tRNA(Tyr) <=> AMP + Diphosphate + L-Tyrosyl-tRNA(Tyr) (R02918, EC 6.1.1.1). Catalysed by tyrosyl-tRNA synthetase: S58_36940.
L-Alanine => L-Alanyl-tRNA. ATP + L-Alanine + tRNA(Ala) <=> AMP + Diphosphate + L-Alanyl-tRNA (R03038, EC 6.1.1.7). Catalysed by alanyl-tRNA synthetase: S58_24670, S58_27040.
L-Arginine => L-Arginyl-tRNA(Arg). ATP + L-Arginine + tRNA(Arg) <=> AMP + Diphosphate + L-Arginyl-tRNA(Arg) (R03646, EC 6.1.1.19). Catalysed by arginyl-tRNA synthetase: S58_35890.
L-Asparaginyl-tRNA(Asn) => L-Aspartyl-tRNA(Asn). L-Asparaginyl-tRNA(Asn) + L-Glutamate + Orthophosphate + ADP <=> L-Aspartyl-tRNA(Asn) + L-Glutamine + ATP + H2O (R04212, EC 6.3.5.6). Catalysed by aspartyl-tRNA(Asn)/glutamyl-tRNA(Gln) amidotransferase subunit A: S58_32540, S58_46980, S58_50260, S58_67170, S58_67650; aspartyl-tRNA(Asn)/glutamyl-tRNA(Gln) amidotransferase subunit B: S58_32560; aspartyl-tRNA(Asn)/glutamyl-tRNA(Gln) amidotransferase subunit C: S58_32520.
L-Cysteine => L-Cysteinyl-tRNA(Cys). ATP + L-Cysteine + tRNA(Cys) <=> AMP + Diphosphate + L-Cysteinyl-tRNA(Cys) (R03650, EC 6.1.1.16). Catalysed by cysteinyl-tRNA synthetase: S58_29760.
L-Glutamine => Glutaminyl-tRNA. ATP + L-Glutamine + tRNA(Gln) <=> AMP + Diphosphate + Glutaminyl-tRNA (R03652, EC 6.1.1.18). Catalysed by glutaminyl-tRNA synthetase: S58_34690.
Glutaminyl-tRNA => L-Glutamyl-tRNA(Gln). Glutaminyl-tRNA + L-Glutamate + Orthophosphate + ADP <=> L-Glutamyl-tRNA(Gln) + L-Glutamine + ATP + H2O (R03905, EC 6.3.5.7). Catalysed by aspartyl-tRNA(Asn)/glutamyl-tRNA(Gln) amidotransferase subunit A: S58_32540, S58_46980, S58_50260, S58_67170, S58_67650; aspartyl-tRNA(Asn)/glutamyl-tRNA(Gln) amidotransferase subunit B: S58_32560; aspartyl-tRNA(Asn)/glutamyl-tRNA(Gln) amidotransferase subunit C: S58_32520.
Glycine => Glycyl-tRNA(Gly). ATP + Glycine + tRNA(Gly) <=> AMP + Diphosphate + Glycyl-tRNA(Gly) (R03654, EC 6.1.1.14). Catalysed by glycyl-tRNA synthetase alpha chain: S58_55040; glycyl-tRNA synthetase beta chain: S58_55030.
L-Histidine => L-Histidyl-tRNA(His). ATP + L-Histidine + tRNA(His) <=> AMP + Diphosphate + L-Histidyl-tRNA(His) (R03655, EC 6.1.1.21). Catalysed by histidyl-tRNA synthetase: S58_62110.
L-Isoleucine => L-Isoleucyl-tRNA(Ile). ATP + L-Isoleucine + tRNA(Ile) <=> AMP + Diphosphate + L-Isoleucyl-tRNA(Ile) (R03656, EC 6.1.1.5). Catalysed by isoleucyl-tRNA synthetase: S58_62510.
L-Leucine => L-Leucyl-tRNA. ATP + L-Leucine + tRNA(Leu) <=> AMP + Diphosphate + L-Leucyl-tRNA (R03657, EC 6.1.1.4). Catalysed by leucyl-tRNA synthetase: S58_02010.
L-Lysine => L-Lysyl-tRNA. ATP + L-Lysine + tRNA(Lys) <=> AMP + Diphosphate + L-Lysyl-tRNA (R03658, EC 6.1.1.6). Catalysed by lysyl-tRNA synthetase, class I: S58_07050.
L-Methionine => L-Methionyl-tRNA. ATP + L-Methionine + tRNA(Met) <=> AMP + Diphosphate + L-Methionyl-tRNA (R03659, EC 6.1.1.10). Catalysed by methionyl-tRNA synthetase: S58_38740.
L-Methionyl-tRNA + 10-Formyltetrahydrofolate <=> Tetrahydrofolate + N-Formylmethionyl-tRNA (R03940, EC 2.1.2.9). Catalysed by methionyl-tRNA formyltransferase: S58_27950, S58_40040, S58_68460.
L-Phenylalanine => L-Phenylalanyl-tRNA(Phe). ATP + L-Phenylalanine + tRNA(Phe) <=> AMP + Diphosphate + L-Phenylalanyl-tRNA(Phe) (R03660, EC 6.1.1.20). Catalysed by phenylalanyl-tRNA synthetase alpha chain: S58_01530; phenylalanyl-tRNA synthetase beta chain: S58_01550.
L-Proline => L-Prolyl-tRNA(Pro). ATP + L-Proline + tRNA(Pro) <=> AMP + Diphosphate + L-Prolyl-tRNA(Pro) (R03661, EC 6.1.1.15). Catalysed by prolyl-tRNA synthetase: S58_34390.
L-Serine => L-Seryl-tRNA(Ser). ATP + L-Serine + tRNA(Ser) <=> AMP + Diphosphate + L-Seryl-tRNA(Ser) (R03662, EC 6.1.1.11). Catalysed by seryl-tRNA synthetase: S58_35970.
L-Threonine => L-Threonyl-tRNA(Thr). ATP + L-Threonine + tRNA(Thr) <=> AMP + Diphosphate + L-Threonyl-tRNA(Thr) (R03663, EC 6.1.1.3). Catalysed by threonyl-tRNA synthetase: S58_46490.
L-Tryptophan => L-Tryptophanyl-tRNA(Trp). ATP + L-Tryptophan + tRNA(Trp) <=> AMP + Diphosphate + L-Tryptophanyl-tRNA(Trp) (R03664, EC 6.1.1.2). Catalysed by tryptophanyl-tRNA synthetase: S58_00380.
L-Valine => L-Valyl-tRNA(Val). ATP + L-Valine + tRNA(Val) <=> AMP + Diphosphate + L-Valyl-tRNA(Val) (R03665, EC 6.1.1.9). Catalysed by valyl-tRNA synthetase: S58_39280.
L-Aspartate => L-Aspartyl-tRNA(Asp). tRNA(Asp) + L-Aspartate + ATP <=> L-Aspartyl-tRNA(Asp) + Diphosphate + AMP (R05577, EC 6.1.1.12). Catalysed by aspartyl-tRNA synthetase: S58_41310.
L-Glutamate => L-Glutamyl-tRNA(Glu). tRNA(Glu) + L-Glutamate + ATP <=> L-Glutamyl-tRNA(Glu) + Diphosphate + AMP (R05578, EC 6.1.1.17). Catalysed by glutamyl-tRNA synthetase: S58_34680.
L-Serine => L-Seryl-tRNA(Sec). ATP + L-Serine + tRNA(Sec) <=> AMP + Diphosphate + L-Seryl-tRNA(Sec) (R08218, EC 6.1.1.11). Catalysed by seryl-tRNA synthetase: S58_35970.

Other genes on the map
S58_01070: tRNA-Ala [K14218]
S58_02840: tRNA-Ala [K14218]
S58_28370: tRNA-Ala [K14218]
S58_65570: tRNA-Ala [K14218]
S58_30940: tRNA-Arg [K14219]
S58_39630: tRNA-Arg [K14219]
S58_68300: tRNA-Arg [K14219]
S58_69790: tRNA-Arg [K14219]
S58_71680: tRNA-Arg [K14219]
S58_39330: tRNA-Asn [K14220]
S58_34050: tRNA-Asp [K14221]
S58_39400: tRNA-Cys [K14222]
S58_30140: tRNA-Gln [K14223]
S58_53440: tRNA-Gln [K14223]
S58_13990: tRNA-Glu [K14224]
S58_37610: tRNA-Glu [K14224]
S58_03280: tRNA-Gly [K14225]
S58_06970: tRNA-Gly [K14225]
S58_45990: tRNA-Gly [K14225]
S58_13470: tRNA-His [K14226]
S58_28360: tRNA-Ile [K14227]
S58_65580: tRNA-Ile [K14227]
S58_01420: tRNA-Leu [K14228]
S58_11060: tRNA-Leu [K14228]
S58_31350: tRNA-Leu [K14228]
S58_33910: tRNA-Leu [K14228]
S58_46850: tRNA-Leu [K14228]
S58_21030: tRNA-Lys [K14229]
S58_38030: tRNA-Lys [K14229]
S58_59880: tRNA-Met [K14230]
S58_60690: tRNA-Met [K14230]
S58_61660: tRNA-Met [K14230]
S58_65370: tRNA-Met [K14230]
S58_08220: tRNA-Phe [K14231]
S58_33350: tRNA-Pro [K14232]
S58_37720: tRNA-Pro [K14232]
S58_54670: tRNA-Pro [K14232]
S58_04460: tRNA-Ser [K14233]
S58_05420: tRNA-Ser [K14233]
S58_32600: tRNA-Ser [K14233]
S58_38630: tRNA-Ser [K14233]
S58_03010: tRNA-Thr [K14234]
S58_08120: tRNA-Thr [K14234]
S58_46160: tRNA-Thr [K14234]
S58_45600: tRNA-Trp [K14235]
S58_46110: tRNA-Tyr [K14236]
S58_16990: tRNA-Val [K14237]
S58_33970: tRNA-Val [K14237]
S58_63830: tRNA-Val [K14237]
